Degradation of flavonoids - Pyrococcus furiosus DSM 3638
KEGG pathway pfu00946
Organism: Pyrococcus furiosus DSM 3638 (Prokaryotes > Archaea > Methanobacteriota > Pyrococcus)
Genes are placed on KEGG's reference pathway by orthology. The organism may not use every step.
Class: Metabolism > Biosynthesis of other secondary metabolites

Reactions
  Daidzin => Daidzein. Daidzin + H2O <=> Daidzein + beta-D-Glucose (R13051, EC 3.2.1.21). Catalysed by beta-glucosidase: PF0442.
  Genistin => Genistein. Genistin + H2O <=> Genistein + beta-D-Glucose (R13052, EC 3.2.1.21). Catalysed by beta-glucosidase: PF0442.
  Isoquercitrin => Quercetin. Isoquercitrin + H2O <=> Quercetin + beta-D-Glucose (R13065, EC 3.2.1.21). Catalysed by beta-glucosidase: PF0442.
  Naringenin 7-O-beta-D-glucoside => Naringenin. Naringenin 7-O-beta-D-glucoside + H2O <=> Naringenin + beta-D-Glucose (R13081, EC 3.2.1.21). Catalysed by beta-glucosidase: PF0442.
